Polypeptide chain elongation in Galbibacter orientalis DSM 19592

Class: Protein biosynthesis. Proteins placed by automatic annotation (unreviewed entries).

Other members. Genes: efp (JoomaDRAFT_3292, I3C9E5)
